A KEGG organism pathway
Organism: Paraburkholderia edwinii (Prokaryotes > Bacteria > Betaproteobacteria > Paraburkholderia)
The steps and any description are KEGG's general ones. This genome's genes are matched to them by orthology.

## Genes
- recJ (KZJ38_14150): single-stranded-DNA-specific exonuclease RecJ [K07462; EC 3.1.-.-]
- KZJ38_21000: single-stranded DNA-binding protein [K03111]
- recO (KZJ38_06965): DNA repair protein RecO [K03584]
- recR (KZJ38_10125): recombination mediator RecR [K06187]
- recA (KZJ38_20305): recombinase RecA [K03553]
- polA (KZJ38_35940): DNA polymerase I [K02335; EC 2.7.7.7]
- ruvA (KZJ38_04500): Holliday junction branch migration protein RuvA [K03550]
- ruvB (KZJ38_04495): Holliday junction branch migration DNA helicase RuvB [K03551; EC 5.6.2.4]
- ruvC (KZJ38_04505): crossover junction endodeoxyribonuclease RuvC [K01159; EC 3.1.21.10]
- recG (KZJ38_04635): ATP-dependent DNA helicase RecG [K03655; EC 5.6.2.4]
- recB (KZJ38_00985): exodeoxyribonuclease V subunit beta [K03582; EC 3.1.11.5]
- recC (KZJ38_00980): exodeoxyribonuclease V subunit gamma [K03583; EC 3.1.11.5]
- recD (KZJ38_00990): exodeoxyribonuclease V subunit alpha [K03581; EC 3.1.11.5]
- dnaE (KZJ38_08025): DNA polymerase III subunit alpha [K02337; EC 2.7.7.7]
- dnaN (KZJ38_01245): DNA polymerase III subunit beta [K02338; EC 2.7.7.7]
- dnaX (KZJ38_10115): DNA polymerase III subunit gamma/tau [K02343; EC 2.7.7.7]
- holA (KZJ38_04325): DNA polymerase III subunit delta [K02340; EC 2.7.7.7]
- KZJ38_10620: DNA polymerase III subunit delta' [K02341; EC 2.7.7.7]
- KZJ38_06090: DNA polymerase III subunit epsilon [K02342; EC 2.7.7.7]
- KZJ38_07480: ribonuclease H-like domain-containing protein [K02342; EC 2.7.7.7]
- dnaQ (KZJ38_07610): DNA polymerase III subunit epsilon [K02342; EC 2.7.7.7]
- KZJ38_15620: DNA polymerase III subunit chi [K02339; EC 2.7.7.7]
- KZJ38_01645: primosomal protein N' [K04066; EC 5.6.2.4]
- priB (KZJ38_09905): primosomal replication protein N [K02686]

Name of this pathway: Homologous recombination - Paraburkholderia edwinii
KEGG pathway pew03440
Class: Genetic Information Processing > Replication and repair
